# Fructose and mannose metabolism - Pseudochaenichthys georgianus (South Georgia icefish)
KEGG pathway pgeo00051
Organism: Pseudochaenichthys georgianus (South Georgia icefish) (Eukaryotes > Animals > Fishes > other Teleostei)
The steps and any description are KEGG's general ones. This genome's genes are matched to them by orthology.
Class: Metabolism > Carbohydrate metabolism

GDP-Man biosynthesis, Man => GDP-Man (module M01015, complete in this genome):
1) D-Mannose => D-Mannose 6-phosphate. ATP + D-Mannose <=> ADP + D-Mannose 6-phosphate (R01326, EC 2.7.1.1). Catalysed by hexokinase: 117458971, 117439288, hk2 (117452095).
2) D-Mannose 6-phosphate <=> D-Mannose 1-phosphate (R01818, EC 5.4.2.8). Catalysed by phosphomannomutase: pmm2 (117455351), 117451380.
3) D-Mannose 1-phosphate => GDP-mannose. GTP + D-Mannose 1-phosphate <=> Diphosphate + GDP-mannose (R00885, EC 2.7.7.13). Catalysed by mannose-1-phosphate guanylyltransferase: gmppaa (117466666), gmppb (117447193).

GDP-L-Fuc biosynthesis, GDP-Man => GDP-L-Fuc (module M01016, complete in this genome):
1) GDP-mannose => GDP-4-dehydro-6-deoxy-D-mannose. GDP-mannose <=> GDP-4-dehydro-6-deoxy-D-mannose + H2O (R00888, EC 4.2.1.47). Catalysed by GDPmannose 4,6-dehydratase: gmds (117445804).
2) GDP-4-dehydro-6-deoxy-D-mannose => GDP-L-fucose. GDP-L-fucose + NADP+ <=> GDP-4-dehydro-6-deoxy-D-mannose + NADPH + H+ (R05692, EC 1.1.1.271). Catalysed by GDP-L-fucose synthase: 117445370.

Further reactions:
- D-Fructose 6-phosphate <=> D-Mannose 6-phosphate. D-Mannose 6-phosphate <=> D-Fructose 6-phosphate (R00772, EC 5.3.1.8). Catalysed by mannose-6-phosphate isomerase: mpi (117448080).
- D-Fructose => D-Fructose 6-phosphate. ATP + D-Fructose <=> ADP + D-Fructose 6-phosphate (R00760, EC 2.7.1.1). Catalysed by hexokinase: 117458971, 117439288, hk2.
- D-Fructose 6-phosphate => D-Fructose 1,6-bisphosphate. ATP + D-Fructose 6-phosphate <=> ADP + D-Fructose 1,6-bisphosphate (R00756, EC 2.7.1.11). Catalysed by 6-phosphofructokinase 1: pfkpa (117465612), pfkla (117467015), 117461755, 117449713.
- D-Fructose 1,6-bisphosphate => D-Fructose 6-phosphate. D-Fructose 1,6-bisphosphate + H2O <=> D-Fructose 6-phosphate + Orthophosphate (R00762, EC 3.1.3.11). Catalysed by fructose-1,6-bisphosphatase I: fbp1b (117455769), fbp2 (117453081), 117453126.
- D-Fructose 1,6-bisphosphate <=> D-Glyceraldehyde 3-phosphate. D-Fructose 1,6-bisphosphate <=> Glycerone phosphate + D-Glyceraldehyde 3-phosphate (R01068, EC 4.1.2.13). Catalysed by fructose-bisphosphate aldolase, class I: aldoab (117464364), aldocb (117458424), aldob (117454282), aldoca (117457410).
- D-Glyceraldehyde 3-phosphate <=> Glycerone phosphate (R01015, EC 5.3.1.1). Catalysed by triosephosphate isomerase (TIM): tpi1b (117461301), tpi1a (117455272).
- beta-D-Fructose 2,6-bisphosphate => D-Fructose 6-phosphate. beta-D-Fructose 2,6-bisphosphate + H2O <=> D-Fructose 6-phosphate + Orthophosphate (R00763, EC 3.1.3.46). Catalysed by 6-phosphofructo-2-kinase / fructose-2,6-biphosphatase 3: pfkfb3 (117439308); fructose-2,6-bisphosphatase: tigarb (117439349), tigara (117448257); 6-phosphofructo-2-kinase / fructose-2,6-biphosphatase 1: 117441771, si:dkey-96f10.1 (117449603); 6-phosphofructo-2-kinase / fructose-2,6-biphosphatase 2: 117449518, pfkfb2b (117446870); 6-phosphofructo-2-kinase / fructose-2,6-biphosphatase 4: 117447205, pfkfb4b (117446458).
- D-Fructose => D-Fructose 1-phosphate. ATP + D-Fructose <=> ADP + D-Fructose 1-phosphate (R00866, EC 2.7.1.3). Catalysed by ketohexokinase: khk (117444609).
- D-Fructose 1-phosphate <=> Glycerone phosphate + D-Glyceraldehyde (R02568, EC 4.1.2.13). Catalysed by fructose-bisphosphate aldolase, class I: aldoab, aldocb, aldob, aldoca.
- D-Glyceraldehyde => D-Glyceraldehyde 3-phosphate. ATP + D-Glyceraldehyde <=> ADP + D-Glyceraldehyde 3-phosphate (R01059, EC 2.7.1.28). Catalysed by triose/dihydroxyacetone kinase / FAD-AMP lyase (cyclizing): tkfc (117463380).
- beta-D-Fructose 2,6-bisphosphate => beta-D-Fructose 6-phosphate. beta-D-Fructose 2,6-bisphosphate + H2O <=> beta-D-Fructose 6-phosphate + Orthophosphate (R02731, EC 3.1.3.46). Catalysed by 6-phosphofructo-2-kinase / fructose-2,6-biphosphatase 3: pfkfb3; fructose-2,6-bisphosphatase: tigarb, tigara.
- D-Sorbitol <=> D-Fructose. D-Sorbitol + NAD+ <=> D-Fructose + NADH + H+ (R00875, EC 1.1.1.14). Catalysed by L-iditol 2-dehydrogenase: sord (117462713).
- D-Sorbitol <=> alpha-D-Glucose. D-Sorbitol + NADP+ <=> alpha-D-Glucose + NADPH + H+ (R01787, EC 1.1.1.21). Catalysed by aldehyde reductase: 117463637, 117444746.
- alpha-D-Glucose <=> D-Fructose (R00878, EC 5.3.1.5). Catalysed by xylose isomerase: 117461002.
- L-Fucose 1-phosphate <=> GDP-L-fucose. GTP + L-Fucose 1-phosphate <=> Diphosphate + GDP-L-fucose (R01951, EC 2.7.7.30). Catalysed by fucose-1-phosphate guanylyltransferase: fpgt (117445345).
- L-Fuconate => 2-Dehydro-3-deoxy-L-fuconate. L-Fuconate <=> 2-Dehydro-3-deoxy-L-fuconate + H2O (R03688, EC 4.2.1.68). Catalysed by L-fuconate dehydratase: enosf1 (117465555).

Compounds on the reference map, across all species:
D-Fructose 6-phosphate; D-Fructose; GDP-mannose; Glycerone phosphate; D-Glyceraldehyde 3-phosphate; D-Mannose; (S)-Lactate; L-Sorbose; alpha-D-Glucose; D-Mannose 6-phosphate; GDP-L-fucose; D-Fructose 1,6-bisphosphate; Mannitol; (S)-Lactaldehyde; Mannan; L-Rhamnose; D-Glyceraldehyde; D-Mannose 1-phosphate; D-Mannitol 1-phosphate; beta-D-Fructose 2,6-bisphosphate; D-Sorbitol; L-Rhamnulose; GDP-D-mannuronate; L-Fucose; D-Fructose 1-phosphate; Sorbitol 6-phosphate; L-Fuculose 1-phosphate; L-Rhamnulose 1-phosphate; GDP-4-dehydro-6-deoxy-D-mannose; Fructan; D-Allose; L-Fuconate; L-Fuculose; (Alginate)n; L-Rhamnonate; L-Rhamnofuranose; 1,4-beta-D-Mannan; Sorbose 1-phosphate; D-Allose 6-phosphate; GDP-6-deoxy-D-talose; L-Fucose 1-phosphate; L-Rhamnono-1,4-lactone; GDP-6-deoxy-D-mannose; beta-D-Fructose 2-phosphate; 2-Dehydro-3-deoxy-L-fuconate; 2-Dehydro-3-deoxy-L-rhamnonate; (beta-D-Mannuronate)n; Oligouronide with 4-deoxy-alpha-L-erythro-hex-4-enopyranuronosyl group; ADP-mannose; 2-(alpha-D-Mannosyl)-3-phosphoglycerate; 2-O-(alpha-D-Mannosyl)-D-glycerate; L-Fucono-1,5-lactone; D-Allulose 6-phosphate; 2,4-Diketo-3-deoxy-L-fuconate; beta-L-Fucopyranose

Modules complete in this genome:
- GDP-L-Fuc biosynthesis, GDP-Man => GDP-L-Fuc (M01016)
- GDP-Man biosynthesis, Man => GDP-Man (M01015)
- GDP-Man biosynthesis, Fru-6P => GDP-Man (M01000)

Related pathways:
- Glycolysis / Gluconeogenesis; Galactose metabolism; Ascorbate and aldarate metabolism; N-Glycan biosynthesis; Amino sugar and nucleotide sugar metabolism; Pyruvate metabolism
